Quinolate metabolism in Nothocercus julius

Class: Secondary metabolite metabolism. Proteins placed by automatic annotation (unreviewed entries).

Member: aminocarboxymuconate-semialdehyde decarboxylase (EC 4.1.1.45). Genes: Acmsd (NOTJUL_R08043, A0A7K7WFZ1)
  (2Z,4Z)-2-amino-3-carboxymuconate 6-semialdehyde + H(+) = 2-aminomuconate 6-semialdehyde + CO2 [RHEA:16557]
